D-alanine biosynthesis in Achromobacter pestifer

Class: Amino-acid biosynthesis. Proteins placed by automatic annotation (unreviewed entries).

Sub-pathway: D-alanine from L-alanine
Step 1 of 1: alanine racemase (EC 5.1.1.1). Genes: dadX (LMG3431_02001, A0A6S6YS62), alr (FOC84_24970, A0A7D4DZW7)
  L-alanine = D-alanine [RHEA:20249]
